# Ubiquinone and other terpenoid-quinone biosynthesis - Paraburkholderia tropica
KEGG pathway ptro00130
Organism: Paraburkholderia tropica (Prokaryotes > Bacteria > Betaproteobacteria > Paraburkholderia)
Projected from a reference pathway through KEGG orthologs, so not all of it need apply to this organism.
Class: Metabolism > Metabolism of cofactors and vitamins

Ubiquinone (UQ), also called coenzyme Q, and plastoquinone (PQ) are electron carriers in oxidative phosphorylation and photosynthesis, respectively. The quinoid nucleus of ubiquinone is derived from the shikimate pathway; 4-hydroxybenzoate is directly formed from chorismate in bacteria, while it can be formed from either chorismate or tyrosine in yeast. The following biosynthesis of terpenoid moiety involves reactions of prenylation, decarboxylation, and three hydroxylations alternating with three methylations. The order of these reactions are somewhat different between bacteria and yeast. Phylloquinone (vitamin K1), menaquinone (vitamin K2), and tocopherol (vitamin E) are fat-soluble vitamins. Phylloquinone is a compound present in all photosynthetic plants serving as a cofactor for photosystem I-mediated electron transport. Menaquinone is an obligatory component of the electron-transfer pathway in bacteria.

[Ubiquinone biosynthesis, prokaryotes, chorismate (+ polyprenyl-PP) => ubiquinol (module M00117, complete in this genome)]
1) Chorismate <=> 4-Hydroxybenzoate. 4-Hydroxybenzoate + Pyruvate <=> Chorismate (R01302, EC 4.1.3.40). Catalysed by chorismate lyase: G5S35_04235.
2) 4-Hydroxybenzoate + all-trans-Polyprenyl diphosphate => 4-Hydroxy-3-polyprenylbenzoate. all-trans-Polyprenyl diphosphate + 4-Hydroxybenzoate <=> 4-Hydroxy-3-polyprenylbenzoate + Diphosphate (R05000, EC 2.5.1.39). Catalysed by 4-hydroxybenzoate polyprenyltransferase: ubiA (G5S35_02240).
3) 4-Hydroxy-3-polyprenylbenzoate => 2-Polyprenylphenol. 2-Polyprenylphenol + CO2 <=> 4-Hydroxy-3-polyprenylbenzoate (R04985, EC 4.1.1.98). Catalysed by 4-hydroxy-3-polyprenylbenzoate decarboxylase: G5S35_11020; flavin prenyltransferase: G5S35_12870, G5S35_30215, G5S35_35050.
4) 2-Polyprenylphenol => 2-Polyprenyl-6-hydroxyphenol. 2-Polyprenylphenol + NADPH + H+ + Oxygen <=> 2-Polyprenyl-6-hydroxyphenol + NADP+ + H2O (R08768, EC 1.14.13.240). Catalysed by 2-polyprenylphenol 6-hydroxylase: G5S35_12810.
5) 2-Polyprenyl-6-hydroxyphenol => 2-Polyprenyl-6-methoxyphenol. 2-Polyprenyl-6-hydroxyphenol + S-Adenosyl-L-methionine <=> 2-Polyprenyl-6-methoxyphenol + S-Adenosyl-L-homocysteine (R08769, EC 2.1.1.222). Catalysed by 2-polyprenyl-6-hydroxyphenyl methylase / 3-demethylubiquinone-9 3-methyltransferase: ubiG (G5S35_10500).
6) 2-Polyprenyl-6-methoxyphenol => 2-Methoxy-6-all-trans-polyprenyl-1,4-benzoquinol. 2-Polyprenyl-6-methoxyphenol + Oxygen <=> 2-Methoxy-6-all-trans-polyprenyl-1,4-benzoquinol + H2O (R12658, EC 1.14.13.-). Catalysed by 2-octaprenyl-6-methoxyphenol hydroxylase: G5S35_02080.
7) 2-Methoxy-6-all-trans-polyprenyl-1,4-benzoquinol => 5-Methoxy-2-methyl-3-(all-trans-polyprenyl)benzene-1,4-diol. S-Adenosyl-L-methionine + 2-Methoxy-6-all-trans-polyprenyl-1,4-benzoquinol <=> S-Adenosyl-L-homocysteine + 5-Methoxy-2-methyl-3-(all-trans-polyprenyl)benzene-1,4-diol (R09737, EC 2.1.1.201). Catalysed by demethylmenaquinone methyltransferase / 2-methoxy-6-polyprenyl-1,4-benzoquinol methylase: ubiE (G5S35_12320), G5S35_29230.
8) 5-Methoxy-2-methyl-3-(all-trans-polyprenyl)benzene-1,4-diol => 3-Demethylubiquinol. 5-Methoxy-2-methyl-3-(all-trans-polyprenyl)benzene-1,4-diol + Reduced acceptor + Oxygen <=> 3-Demethylubiquinol + Acceptor + H2O (R12067, EC 1.14.99.60). Catalysed by 3-demethoxyubiquinol 3-hydroxylase: coq7 (G5S35_12665).
9) 3-Demethylubiquinol => Ubiquinol. S-Adenosyl-L-methionine + 3-Demethylubiquinol <=> S-Adenosyl-L-homocysteine + Ubiquinol (R12657, EC 2.1.1.64). Catalysed by 2-polyprenyl-6-hydroxyphenyl methylase / 3-demethylubiquinone-9 3-methyltransferase: ubiG.

[Ubiquinone biosynthesis, O2-independent, prokaryotes, chorismate (+ polyprenyl-PP) => ubiquinol (module M00989, complete in this genome)]
1) Chorismate <=> 4-Hydroxybenzoate. Reaction R01302 (G5S35_04235), as in step 1 of module M00117.
2) 4-Hydroxybenzoate + all-trans-Polyprenyl diphosphate => 4-Hydroxy-3-polyprenylbenzoate. Reaction R05000 (ubiA), as in step 2 of module M00117.
3) 4-Hydroxy-3-polyprenylbenzoate => 2-Polyprenylphenol. Reaction R04985 (G5S35_11020, G5S35_12870, G5S35_30215, G5S35_35050), as in step 3 of module M00117.
4) 2-Polyprenylphenol => 2-Polyprenyl-6-hydroxyphenol. 2-Polyprenylphenol + Prephenate + Acceptor <=> 2-Polyprenyl-6-hydroxyphenol + Phenylpyruvate + CO2 + Reduced acceptor (R13439, EC 1.97.1.15). Catalysed by 2-(all-trans-polyprenyl)phenol 6-hydroxylase (prephenate) UbiU: G5S35_21835; 2-(all-trans-polyprenyl)phenol 6-hydroxylase (prephenate) UbiV: G5S35_21830.
5) 2-Polyprenyl-6-hydroxyphenol => 2-Polyprenyl-6-methoxyphenol. Reaction R08769 (ubiG), as in step 5 of module M00117.
6) 2-Polyprenyl-6-methoxyphenol => 2-Methoxy-6-all-trans-polyprenyl-1,4-benzoquinol. 2-Polyprenyl-6-methoxyphenol + Prephenate + Acceptor <=> 2-Methoxy-6-all-trans-polyprenyl-1,4-benzoquinol + Phenylpyruvate + CO2 + Reduced acceptor (R13440, EC 1.97.1.15). Catalysed by 2-(all-trans-polyprenyl)phenol 6-hydroxylase (prephenate) UbiU: G5S35_21835; 2-(all-trans-polyprenyl)phenol 6-hydroxylase (prephenate) UbiV: G5S35_21830.
7) 2-Methoxy-6-all-trans-polyprenyl-1,4-benzoquinol => 5-Methoxy-2-methyl-3-(all-trans-polyprenyl)benzene-1,4-diol. Reaction R09737 (ubiE, G5S35_29230), as in step 7 of module M00117.
8) 5-Methoxy-2-methyl-3-(all-trans-polyprenyl)benzene-1,4-diol => 3-Demethylubiquinol. 5-Methoxy-2-methyl-3-(all-trans-polyprenyl)benzene-1,4-diol + Prephenate + Acceptor <=> 3-Demethylubiquinol + Phenylpyruvate + CO2 + Reduced acceptor (R13441, EC 1.97.1.15). Catalysed by 2-(all-trans-polyprenyl)phenol 6-hydroxylase (prephenate) UbiU: G5S35_21835; 2-(all-trans-polyprenyl)phenol 6-hydroxylase (prephenate) UbiV: G5S35_21830.
9) 3-Demethylubiquinol => Ubiquinol. Reaction R12657 (ubiG), as in step 9 of module M00117.

[Further reactions]
Isochorismate => 2-Succinyl-5-enolpyruvyl-6-hydroxy-3-cyclohexene-1-carboxylate. Isochorismate + 2-Oxoglutarate <=> 2-Succinyl-5-enolpyruvyl-6-hydroxy-3-cyclohexene-1-carboxylate + CO2 (R08165, EC 2.2.1.9). Catalysed by 2-succinyl-5-enolpyruvyl-6-hydroxy-3-cyclohexene-1-carboxylate synthase: menD (G5S35_25515).
Demethylmenaquinol => Menaquinol. Demethylmenaquinol + S-Adenosyl-L-methionine <=> Menaquinol + S-Adenosyl-L-homocysteine (R09736, EC 2.1.1.163). Catalysed by demethylmenaquinone methyltransferase / 2-methoxy-6-polyprenyl-1,4-benzoquinol methylase: ubiE, G5S35_29230.
Phylloquinone => Phylloquinol. Phylloquinone + NADH + H+ <=> Phylloquinol + NAD+ (R03816, EC 1.6.5.2). Catalysed by NAD(P)H dehydrogenase (quinone): G5S35_16605, G5S35_32090; NAD(P)H dehydrogenase (quinone): wrbA (G5S35_05315), G5S35_13630; NAD(P)H dehydrogenase (quinone): G5S35_25980.
Links 2-Polyprenyl-3-methyl-6-methoxy-1,4-benzoquinone and 2-Polyprenyl-3-methyl-5-hydroxy-6-methoxy-1,4-benzoquinone. 2-Polyprenyl-3-methyl-6-methoxy-1,4-benzoquinone + Reduced acceptor + Oxygen <=> 2-Polyprenyl-3-methyl-5-hydroxy-6-methoxy-1,4-benzoquinone + Acceptor + H2O (R08775, EC 1.14.13.-). Catalysed by 3-demethoxyubiquinol 3-hydroxylase: coq7.
Menaquinone => Menaquinol. Menaquinone + H+ + NADH <=> Menaquinol + NAD+ (R02964, EC 1.6.5.2). Catalysed by NAD(P)H dehydrogenase (quinone): G5S35_16605, G5S35_32090; NAD(P)H dehydrogenase (quinone): wrbA, G5S35_13630; NAD(P)H dehydrogenase (quinone): G5S35_25980.
3-(4-Hydroxyphenyl)pyruvate => Homogentisate. 3-(4-Hydroxyphenyl)pyruvate + Oxygen <=> Homogentisate + CO2 (R02521, EC 1.13.11.27). Catalysed by 4-hydroxyphenylpyruvate dioxygenase: hppD (G5S35_13590), G5S35_18035.
4-Hydroxybenzoyl-CoA => 4-Hydroxybenzoate. 4-Hydroxybenzoyl-CoA + H2O <=> 4-Hydroxybenzoate + CoA (R01301, EC 3.1.2.23). Catalysed by 4-hydroxybenzoyl-CoA thioesterase: G5S35_15700.
2-Polyprenyl-6-methoxyphenol + Oxygen <=> 2-Polyprenyl-6-methoxy-1,4-benzoquinone + H2O (R08773, EC 1.14.13.-). Catalysed by 2-octaprenyl-6-methoxyphenol hydroxylase: G5S35_02080.
2-Polyprenyl-6-methoxy-1,4-benzoquinone + S-Adenosyl-L-methionine <=> 2-Polyprenyl-3-methyl-6-methoxy-1,4-benzoquinone + S-Adenosyl-L-homocysteine (R08774). Catalysed by demethylmenaquinone methyltransferase / 2-methoxy-6-polyprenyl-1,4-benzoquinol methylase: ubiE, G5S35_29230.

[Other genes on the map]
G5S35_21825: 2-(all-trans-polyprenyl)phenol 6-hydroxylase (prephenate) accessory factor UbiT [K24843]
G5S35_30255: 2-(all-trans-polyprenyl)phenol 6-hydroxylase (prephenate) accessory factor UbiT [K24843]

[Compounds on the reference map, across all species]
L-Tyrosine; 4-Hydroxybenzoate; p-Coumaroyl-CoA; Chorismate; Geranyl diphosphate; Geranylgeranyl diphosphate; Ubiquinol; Ubiquinone; trans-Cinnamate; Homogentisate; 4-Coumarate; Menaquinone; Isochorismate; 3-(4-Hydroxyphenyl)pyruvate; Phylloquinone; alpha-Tocopherol; gamma-Tocopherol; 2-Succinylbenzoate; 4-Hydroxybenzoyl-CoA; 2-Succinylbenzoyl-CoA; Phylloquinol; 1,4-Dihydroxy-2-naphthoate; (R)-3-(4-Hydroxyphenyl)lactate; 4-(beta-D-Glucosyloxy)benzoate; all-trans-Nonaprenyl diphosphate; Phytyl diphosphate; 2-Polyprenylphenol; (1R,6R)-6-Hydroxy-2-succinylcyclohexa-2,4-diene-1-carboxylate; Menaquinol; all-trans-Polyprenyl diphosphate; 4-Hydroxy-3-polyprenylbenzoate; Vitamin K1 epoxide; Spirodilactone; Geranylhydroquinone; 2-Phytyl-1,4-naphthoquinone; delta-Tocopherol; beta-Tocopherol; alpha-Tocotrienol; beta-Tocotrienol; gamma-Tocotrienol; delta-Tocotrienol; 1,4-Dihydroxy-2-naphthoyl-CoA; 2-Methyl-6-phytylquinol; 2,3-Dimethyl-5-phytylquinol; 2-Succinyl-5-enolpyruvyl-6-hydroxy-3-cyclohexene-1-carboxylate; Plastoquinol-9; Futalosine; Dehypoxanthine futalosine; Cyclic dehypoxanthine futalosine; 1,4-Dihydroxy-6-naphthoate; Shikonin; 2-Polyprenyl-6-hydroxyphenol; 2-Polyprenyl-6-methoxyphenol; 3,4-Dihydroxy-5-polyprenylbenzoate; 3-Methoxy-4-hydroxy-5-polyprenylbenzoate; 2-Polyprenyl-3-methyl-6-methoxy-1,4-benzoquinone; 2-Polyprenyl-3-methyl-5-hydroxy-6-methoxy-1,4-benzoquinone; 2-Methyl-6-solanyl-1,4-benzoquinol; Geranyl-hydroxybenzoate; 3''-Hydroxy-geranylhydroquinone; Deoxyshikonin; Dihydroechinofuran; Dihydroshikonofuran; Demethylmenaquinol; 2-Methoxy-6-all-trans-polyprenyl-1,4-benzoquinol; 5-Methoxy-2-methyl-3-(all-trans-polyprenyl)benzene-1,4-diol; 2,3-Epoxymenaquinone; 6-Geranylgeranyl-2-methylbenzene-1,4-diol; 6-Geranylgeranyl-2,3-dimethylbenzene-1,4-diol; 3-[(1-Carboxyvinyl)oxy]benzoate; 6-Amino-6-deoxyfutalosine; Demethylphylloquinol; 3-Demethylubiquinol; 2-Carboxy-1,4-naphthoquinone

[Modules complete in this genome]
Ubiquinone biosynthesis, prokaryotes, chorismate (+ polyprenyl-PP) => ubiquinol (M00117)
Ubiquinone biosynthesis, O2-independent, prokaryotes, chorismate (+ polyprenyl-PP) => ubiquinol (M00989)

[Related pathways]
Oxidative phosphorylation; Phenylalanine, tyrosine and tryptophan biosynthesis; Terpenoid backbone biosynthesis
